Pathway: DNA replication - Marinibacterium sp. SX1
KEGG pathway masx03030
Organism: Marinibacterium sp. SX1 (Prokaryotes > Bacteria > Alphaproteobacteria > Marinibacterium)
The steps and any description are KEGG's general ones. This genome's genes are matched to them by orthology.
Only part of this genome's gene assignments is listed here.
Class: Genetic Information Processing > Replication and repair

[Genes]
  polA (ACK3BB_02045): DNA polymerase I [K02335; EC 2.7.7.7]
  dnaE (ACK3BB_08785): DNA polymerase III subunit alpha [K02337; EC 2.7.7.7]
  dnaN (ACK3BB_02365): DNA polymerase III subunit beta [K02338; EC 2.7.7.7]
  rnhA (ACK3BB_00015): ribonuclease HI [K03469; EC 3.1.26.4]
